Coenzyme F420 biosynthesis in Gordonia humi

Class: Cofactor biosynthesis. Proteins placed by automatic annotation (unreviewed entries).

Member: phosphoenolpyruvate guanylyltransferase (EC 2.7.7.105). Genes: fbiD (BKA16_003674, A0A840EZR0)
  phosphoenolpyruvate + GTP + H(+) = enolpyruvoyl-2-diphospho-5'-guanosine + diphosphate [RHEA:30519]
